Organism: Leifsonia soli. Proteins placed by automatic annotation (unreviewed entries).

Sub-pathway: L-homocysteine from S-adenosyl-L-homocysteine
Step 1 of 1: adenosylhomocysteinase (EC 3.13.2.1). Genes: ahcY (BJ963_000165, A0A852SUD6)
  S-adenosyl-L-homocysteine + H2O = L-homocysteine + adenosine [RHEA:21708]

Pathway: L-homocysteine biosynthesis (amino-acid biosynthesis) in Leifsonia soli.
